Glutathione metabolism in unclassified Clostridiales Family XIII. Incertae Sedis (metagenomic species pangenome msp_1840)
Subsystem of Gut microbiome atlas model msp_1840, a genome-scale metabolic model of unclassified Clostridiales Family XIII. Incertae Sedis (metagenomic species pangenome msp_1840). It holds 5 reactions.
The model file names no subsystems; reactions are grouped by the subsystem or pathway that their identifiers have in BiGG, VMH, KEGG or MetaCyc, so a group may be only a fragment of its pathway.

1. 5-Oxoproline amidohydrolase (ATP-hydrolysing) (rxn00186), EC 3.5.2.9
   2 H2O + ATP + 5-Oxoproline → ADP + Phosphate + L-Glutamate + H+  (cytosol)

2. glutathione hydralase (periplasmic) (rxn00350), EC 2.3.2.2, 3.4.11.4
   H2O + GSH ⇌ L-Glutamate + Cys-Gly  (cytosol)

3. membrane alanyl aminopeptidase (rxn00650), EC 3.4.11.2, 3.4.11.1, 3.4.11.23, 3.4.13.3
   H2O + Cys-Gly ⇌ Glycine + L-Cysteine  (cytosol)

4. 2'-deoxyribonucleoside-diphosphate:tryparedoxin-disulfide (rxn12053), EC 1.17.4.1
   H2O + 2'-Deoxyribonucleoside diphosphate + Tryparedoxin disulfide → 2 H+ + Ribonucleoside diphosphate + Tryparedoxin  (cytosol)

5. 2'-deoxyribonucleoside-diphosphate:trypanothione-disulfide (rxn12054), EC 1.17.4.1
   TSH + Ribonucleoside diphosphate → H2O + TSST + 2'-Deoxyribonucleoside diphosphate  (cytosol)